SNARE interactions in vesicular transport - Vitis vinifera (wine grape)
KEGG pathway vvi04130
Organism: Vitis vinifera (wine grape) (Eukaryotes > Plants > Eudicots > Grape family)
Genes are placed on KEGG's reference pathway by orthology. The organism may not use every step.
Class: Genetic Information Processing > Folding, sorting and degradation

[Interactions and regulation (reference wiring, genes placed by orthology)]
100245918 [YKT6]/100853418 [YKT6] activates the complex of 100248505 [VTI1]/100259152 [VTI1]/100264508 [VTI1] + 100250369 [SYP5]/104878462 [SYP5].
100260787 [SFT1]/100263950 [SFT1] activates the complex of 100245918 [YKT6]/100853418 [YKT6] + 100250846 [GOSR1]/100265981 [GOSR1] + 100244928 [STX5]/100250972 [STX5]/100257761 [STX5].
100266580 [BET1]/100266980 [BET1] activates the complex of 100258366 [SEC22]/100264227 [SEC22] + 100258748 [GOSR2] + 100244928 [STX5]/100250972 [STX5]/100257761 [STX5].
100258366 [SEC22]/100264227 [SEC22] activates the complex of 100245990 [SEC20] + 100246170 [USE1]/100258985 [USE1]/100260177 [USE1] + 104881127 [STX18].

[Genes]
100241360: syntaxin-124 [K08486]
100246772: syntaxin-112 [K08486]
100251625: syntaxin-132 isoform X1 [K08486]
100254385: syntaxin-related protein KNOLLE [K08486]
100262324: syntaxin-112 [K08486]
100265088: syntaxin-132 [K08486]
100265818: syntaxin-121 [K08486]
100854510: syntaxin-124 [K08486]
100248594: tlg2p-like protein A [K08489]
100259549: tlg2p-like protein A [K08489]
100244928: syntaxin-31 isoform X1 [K08490]
100250972: syntaxin-32 [K08490]
100257761: syntaxin-32 isoform X1 [K08490]
104881127: syntaxin-81 [K08492]
100248505: vesicle transport V-SNARE 13 [K08493]
100259152: vesicle transport V-SNARE 12 [K08493]
100264508: vesicle transport V-SNARE 13 [K08493]
100250846: Golgi SNAP receptor complex member 1-1 [K08495]
100265981: Golgi SNAP receptor complex member 1-2 isoform X2 [K08495]
100258748: membrin-11 [K08496]
100245990: uncharacterized protein LOC100245990 [K08497]
100257700: syntaxin-61 [K08500]
100250369: syntaxin-51 [K08503]
104878462: syntaxin-51 isoform X3 [K08503]
100266580: bet1-like SNARE 1-1 [K08504]
100266980: bet1-like SNARE 1-1 [K08504]
100260787: bet1-like protein At4g14600 [K08505]
100263950: bet1-like protein At4g14600 [K08505]
100258582: syntaxin-71 [K08506]
100258712: syntaxin-71 isoform X1 [K08506]
100853404: syntaxin-71 isoform X3 [K08506]
100246170: uncharacterized protein LOC100246170 isoform X2 [K08507]
100258985: uncharacterized protein LOC100258985 [K08507]
100260177: uncharacterized protein LOC100260177 isoform X1 [K08507]
100241605: vesicle-associated membrane protein 714 [K08515]
100257603: vesicle-associated membrane protein 711 isoform X2 [K08515]
100245918: VAMP-like protein YKT61 isoform X3 [K08516]
100853418: VAMP-like protein YKT61 [K08516]
100258366: 25.3 kDa vesicle transport protein SEC22-1 [K08517]
100264227: 25.3 kDa vesicle transport protein SEC22-1 isoform X1 [K08517]
